Organism: Rattus norvegicus (translated from human by orthology)
Evidence: text mining, prediction, high-throughput screens or automatic expansion of pathway diagrams; not curated as such by hand

Text-mined or predicted regulation:
1. [this gene product] induces transcription of [this gene product] [ExTRI; PMID 15305379, 19887649, 22024429, 22485150, 23063684, 23697635, 24119295]
2. Arnt induces transcription of [this gene product] [ExTRI; PMID 15270719]
3. Cebpb (CCAAT/enhancer-binding protein beta) induces transcription of [this gene product] [ExTRI; PMID 19324970]
4. D4A1T1 induces transcription of [this gene product] [ExTRI; PMID 23922987]
5. Egr1 regulates transcription of [this gene product] [PAZAR, DoRothEA confidence D; PMID 20690147]
6. Esr1 induces transcription of [this gene product] [ExTRI, PAZAR, DoRothEA confidence D; PMID 24119295]
7. Transcription factors without a cited paper, each regulates transcription of [this gene product]: A0A8I5ZMQ8, A6IHU9, E2f4, Ets1, Fos, Foxa1, Gata2, Gata3, Hnf4a, Mitf, Prdm14, Runx1, Spi1, Tal1, Tfap2c, Tp53 [PAZAR, DoRothEA confidence D]; A0A8I5ZY95, A6HIJ2, A6ILF7, Sox13, Tcf7, Zhx2 [ReMap, DoRothEA confidence D]; Bmal1, Smad4 [ARACNe-GTEx, KEGG, DoRothEA confidence D]; Foxp2 [JASPAR, ReMap, DoRothEA confidence C]; Pou2f1 [ARACNe-GTEx, ReMap, DoRothEA confidence C]

Target: A0A8I6A803
Identifier: A0A8I6A803